Alcoholic liver disease - Meriones unguiculatus (Mongolian gerbil)
KEGG pathway mun04936
Organism: Meriones unguiculatus (Mongolian gerbil) (Eukaryotes > Animals > Mammals > Rodents)
Projected from a reference pathway through KEGG orthologs, so not all of it need apply to this organism.
Class: Human Diseases > Endocrine and metabolic disease

Alcoholic liver disease (ALD) refers to the damages to the liver and its functions due to alcohol overconsumption. It ranges from simple steatosis to steatohepatitis, cirrhosis, and even hepatocellular carcinoma. Alcohol consumption promotes liver inflammation by increasing the translocation of gut-derived endotoxins to the portal circulation and activating Kupffer cells to produce TNF-alpha through the LPS/Toll like receptor (TLR) 4 pathways. TNF-alpha induces hepatocellular damage. When alcohol intake is chronic and heavy, steatosis is caused via generation of acetaldehyde, reactive oxygen species (ROS) and ER stress. ROS inhibits key hepatic transcriptional regulators such as AMP-activated kinase (AMPK) and peroxisome proliferator-activated receptor alpha (PPAR-alpha), which are responsible for fatty acid oxidation and export via ACC and CPT-1. The blockade of AMPK also leads to overexpression of SREBP-1, resulting in an increase of de novo lipogenesis. Moreover, excessive intracellular ROS production induced by ethanol and its metabolite have a critical role in ethanol-induced apoptosis, which may be the critical process in the exacerbation of ALD. It is inferred that the apoptotic signal derived from ROS that was produced by NOX, is mainly transduced through the JNK and p38 MAPK pathways.

Interactions and regulation (reference wiring, genes placed by orthology):
* C2 activates C3.
* C3 activates C3ar1.
* C3ar1 indirectly activates Nfkb1/Rela.
* Nfkb1/Rela has lost its interaction with Nfkbia.
* Nfkb1/Rela induces expression of Tnf, Il1b, Il6 and Il12a/Il12b.
* 110560118 [C4] activates C3.
* C5 activates C5ar1.
* C5ar1 indirectly activates Nfkb1/Rela.
* Cd14 activates Tlr4.
* Tlr4 activates the complex of Myd88 + Tirap.
* Ethanol activates C1qa/C1qb/C1qc.
* Ethanol indirectly activates Il17a.
* Il17a activates the complex of Il17ra + Il17rc.
* The complex of Il17ra + Il17rc indirectly activates Nfkbia.
* The complex of Ly96 + Tlr4 activates Ticam1.
* Ticam1 activates the complex of Traf3 + Traf6.
* Myd88 activates the complex of Irak1 + Irak4.
* The complex of Irak1 + Irak4 activates Traf6.
* Traf6 activates the complex of Map3k7 + Tab1 + Tab2.
* The complex of Map3k7 + Tab1 + Tab2 activates Chuk group (Chuk, Ikbkb, Ikbkg, 110544653 [IKBKA]) by phosphorylation.
* Chuk group phosphorylates Nfkbia.
* Traf3 activates the complex of Tbk1 + Ikbke.
* The complex of Tbk1 + Ikbke activates Irf3 by phosphorylation.
* Irf3 induces expression of 110543198 [IFNA] group (110543198 [IFNA], 110543200 [IFNA], 110544130 [IFNA], 110544619 [IFNA], 110544870 [IFNA], 132646742 [IFNA], 132646744 [IFNA], 132646745 [IFNA], 132646746 [IFNA], 132646775 [IFNA]) and Ifnb1.
* Nfkb1/Rela induces expression of 110560483 [CXCL1_2_3]/110560489 [CXCL1_2_3]/110560490 [CXCL1_2_3].
* Faslg activates Fas.
* Fas activates Fadd.
* Fadd activates Casp8.
* Casp8 activates Casp3.
* Tnf activates Tnfrsf1a.
* Tnfrsf1a activates the complex of Fadd + Tradd and the complex of Ripk1 + Tradd.
* Tnfrsf1a indirectly activates Srebf1.
* The complex of Fadd + Tradd activates Casp8.
* The complex of Ripk1 + Tradd activates the complex of Map3k7 + Tab3 + Tab2.
* The complex of Map3k7 + Tab3 + Tab2 activates Chuk group by phosphorylation.
* Srebf1 indirectly activates Srebf1.
* Srebf1 induces expression of Fasn, Acaca, Scd5 group (Scd5, 110552970 [SCD], 110552975 [SCD], 110552976 [SCD], 110556028 [SCD], 132646031 [SCD]) and Lpin1/Lpin3/Lpin2.
* Tra2a/Tra2b activates Lpin1/Lpin3/Lpin2.
* Lpin1/Lpin3/Lpin2 activates the complex of Ppara + Ppargc1a.
* Lpin1/Lpin3/Lpin2 inhibits Srebf1.
* The complex of Ppara + Ppargc1a induces expression of Cpt1a, Acadvl, Acadm, Acox1/Acox3 and Fabp1.
* Adipoq activates Adipor1/Adipor2.
* Adipor1/Adipor2 indirectly activates Calcium cation.
* Calcium cation activates Camkk2.
* Camkk2 activates Prkaa2 group (Prkaa2, Prkaa1, Prkab1, Prkab2, Prkag1, Prkag2, Prkag3) by phosphorylation.
* Prkaa2 group activates Ppargc1a and Mlycd by phosphorylation.
* Prkaa2 group inhibits Acacb and Acaca by phosphorylation.
* Prkaa2 group activates NAD+.
* Prkaa2 group indirectly inhibits Srebf1.
* NAD+ activates Sirt1.
* Ethanol indirectly inhibits Adipor1/Adipor2 and Prkaa2 group.
* Ethanol activates Nox4.
* Nox4 activates Reactive oxygen species.
* Reactive oxygen species inhibits Akt2/Akt1/Akt3.
* Reactive oxygen species activates Map3k5, Map2k3/Map2k6 and Map3k14.
* Map3k5 activates Map2k4/Map2k7.
* Map2k4/Map2k7 activates Mapk8/Mapk9/Mapk10 by phosphorylation.
* Akt2/Akt1/Akt3 activates Ctnnb1 by phosphorylation.
* Akt2/Akt1/Akt3 inhibits Gsk3b by phosphorylation.
* Gsk3b inhibits Ctnnb1 by phosphorylation.
* Ctnnb1 activates Tcf7 group (Tcf7, Tcf7l1, Tcf7l2, Lef1).
* Tcf7 group induces expression of Ccnd1.
* Map2k3/Map2k6 activates Mapk14 group (Mapk14, Mapk13, Mapk12, Mapk11).
* Map3k14 activates Chuk group.
* Nfkbia has lost its interaction with Rela/Nfkb1.
* Acetaldehyde indirectly inhibits Prkaa2 group.
* Malonyl-CoA inhibits Cpt1a/Cpt1b/Cpt1c.
* Reactive oxygen species indirectly inhibits Prkaa2 group.

Genes:
* Adh5 (110560071): alcohol dehydrogenase class-3 [K00121; EC 1.1.1.284, 1.1.1.1]
* Aldh3a2 (110539487): aldehyde dehydrogenase family 3 member A2 isoform X1 [K00128; EC 1.2.1.3]
* Aldh2 (110546375): aldehyde dehydrogenase, mitochondrial [K00128; EC 1.2.1.3]
* Aldh16a1 (110546815): aldehyde dehydrogenase family 16 member A1 [K00128; EC 1.2.1.3]
* Aldh1b1 (110555001): aldehyde dehydrogenase X, mitochondrial [K00128; EC 1.2.1.3]
* Aldh9a1 (110551797): 4-trimethylaminobutyraldehyde dehydrogenase [K00149; EC 1.2.1.47, 1.2.1.3]
* Acox1 (110548021): peroxisomal acyl-coenzyme A oxidase 1 isoform X1 [K00232; EC 1.3.3.6]
* Acox3 (110559473): peroxisomal acyl-coenzyme A oxidase 3 isoform X1 [K00232; EC 1.3.3.6]
* Acadm (110552859): medium-chain specific acyl-CoA dehydrogenase, mitochondrial [K00249; EC 1.3.8.7]
* 110552970: stearoyl-CoA desaturase 4-like [K00507; EC 1.14.19.1]
* 110552975: acyl-CoA desaturase 3 [K00507; EC 1.14.19.1]
* 110552976: stearoyl-CoA desaturase 2 [K00507; EC 1.14.19.1]
* Scd5 (110553880): LOW QUALITY PROTEIN: stearoyl-CoA desaturase 5 [K00507; EC 1.14.19.1]
* 110556028: acyl-CoA desaturase 1 [K00507; EC 1.14.19.1]
* 132646031: acyl-CoA desaturase 1-like [K00507; EC 1.14.19.1]
* Fasn (110548829): fatty acid synthase [K00665; EC 2.3.1.85]
* C2 (110560138): complement C2 [K01332; EC 3.4.21.43]
* Mlycd (110545156): malonyl-CoA decarboxylase, mitochondrial [K01578; EC 4.1.1.9]
* Acacb (110547269): acetyl-CoA carboxylase 2 isoform X1 [K01946; EC 6.4.1.2, 6.3.4.14, 2.1.3.15]
* Ctnnb1 (110561755): catenin beta-1 [K02105]
* Casp3 (132653623): caspase-3 isoform X1 [K02187; EC 3.4.22.56]
* Fadd (110546885): FAS-associated death domain protein [K02373]
* Nfkb1 (110558602): nuclear factor NF-kappa-B p105 subunit isoform X2 [K02580]
* Tcf7 (110549622): transcription factor 7 isoform X6 [K02620]
* Ripk1 (110561376): receptor-interacting serine/threonine-protein kinase 1 isoform X1 [K02861; EC 2.7.11.1]
* Gsk3b (110555390): glycogen synthase kinase-3 beta isoform X4 [K03083; EC 2.7.11.26]
* Tnf (110560136): LOW QUALITY PROTEIN: tumor necrosis factor [K03156]
* Tnfrsf1a (110548604): tumor necrosis factor receptor superfamily member 1A [K03158]
* Tradd (110545551): tumor necrosis factor receptor type 1-associated DEATH domain protein [K03171]
* Traf3 (110553240): TNF receptor-associated factor 3 isoform X1 [K03174]
* Traf6 (110557497): TNF receptor-associated factor 6 [K03175; EC 2.3.2.27]
* C1qa (110545386): complement C1q subcomponent subunit A [K03986]
* C1qb (110545384): complement C1q subcomponent subunit B [K03987]
* C1qc (110545387): complement C1q subcomponent subunit C [K03988]
* 110560118: complement C4 [K03989]
* C3 (110545607): complement C3 [K03990]
* C5 (110563762): complement C5 isoform X1 [K03994]
* C3ar1 (110556294): C3a anaphylatoxin chemotactic receptor isoform X2 [K04009]
* C5ar1 (110561320): C5a anaphylatoxin chemotactic receptor 1 [K04010]
* Faslg (110556827): tumor necrosis factor ligand superfamily member 6 [K04389]
* Fas (110561521): tumor necrosis factor receptor superfamily member 6 isoform X1 [K04390]
* Cd14 (110557360): monocyte differentiation antigen CD14 [K04391]
* Casp8 (110557662): caspase-8 isoform X1 [K04398; EC 3.4.22.61]
* Tab1 (110557813): TGF-beta-activated kinase 1 and MAP3K7-binding protein 1 [K04403]
* Tab2 (110540621): TGF-beta-activated kinase 1 and MAP3K7-binding protein 2 isoform X1 [K04404]
* Map3k5 (110554628): mitogen-activated protein kinase kinase kinase 5 isoform X1 [K04426; EC 2.7.11.25]
* Map3k7 (110565808): mitogen-activated protein kinase kinase kinase 7 isoform X1 [K04427; EC 2.7.11.25]
* Map2k4 (110552225): dual specificity mitogen-activated protein kinase kinase 4 isoform X1 [K04430; EC 2.7.12.2]
* Map2k7 (132650544): LOW QUALITY PROTEIN: dual specificity mitogen-activated protein kinase kinase 7 [K04431; EC 2.7.12.2]
* Map2k3 (110561677): dual specificity mitogen-activated protein kinase kinase 3 isoform X2 [K04432; EC 2.7.12.2]
* Map2k6 (110563015): dual specificity mitogen-activated protein kinase kinase 6 isoform X1 [K04433; EC 2.7.12.2]
* Mapk8 (110552285): mitogen-activated protein kinase 8 isoform X1 [K04440; EC 2.7.11.24]
* Mapk9 (110557386): mitogen-activated protein kinase 9 isoform X1 [K04440; EC 2.7.11.24]
* Mapk10 (110562875): mitogen-activated protein kinase 10 isoform X1 [K04440; EC 2.7.11.24]
* Mapk14 (110546562): mitogen-activated protein kinase 14 isoform X1 [K04441; EC 2.7.11.24]
* Mapk13 (110546585): mitogen-activated protein kinase 13 [K04441; EC 2.7.11.24]
* Mapk12 (110549673): mitogen-activated protein kinase 12 [K04441; EC 2.7.11.24]
* Mapk11 (110549680): mitogen-activated protein kinase 11 isoform X1 [K04441; EC 2.7.11.24]
* Akt2 (110556719): RAC-beta serine/threonine-protein kinase isoform X1 [K04456; EC 2.7.11.1]
* Akt1 (110558966): RAC-alpha serine/threonine-protein kinase [K04456; EC 2.7.11.1]
* Akt3 (110564898): RAC-gamma serine/threonine-protein kinase isoform X1 [K04456; EC 2.7.11.1]
* Map3k14 (110545661): mitogen-activated protein kinase kinase kinase 14 [K04466; EC 2.7.11.25]
* 110544653: LOW QUALITY PROTEIN: inhibitor of nuclear factor kappa-B kinase subunit alpha-like [K04467; EC 2.7.11.10]
* Chuk (110552966): inhibitor of nuclear factor kappa-B kinase subunit alpha isoform X1 [K04467; EC 2.7.11.10]
* Tcf7l1 (110541202): transcription factor 7-like 1 isoform X1 [K04490]
* Tcf7l2 (110545126): transcription factor 7-like 2 isoform X10 [K04491]
* Lef1 (110553391): lymphoid enhancer-binding factor 1 isoform X2 [K04492]
* Ccnd1 (110546940): G1/S-specific cyclin-D1 isoform X2 [K04503]
* Il1b (110551400): interleukin-1 beta [K04519]
* Myd88 (110555059): myeloid differentiation primary response protein MyD88 isoform X1 [K04729]
* Irak1 (110566945): interleukin-1 receptor-associated kinase 1 isoform X1 [K04730; EC 2.7.11.1]
* Irak4 (110563636): interleukin-1 receptor-associated kinase 4 isoform X1 [K04733; EC 2.7.11.1]
* Nfkbia (110562401): NF-kappa-B inhibitor alpha [K04734]
* Rela (110549347): transcription factor p65 isoform X1 [K04735]
* Il17ra (110546055): interleukin-17 receptor A [K05164]
* Il17rc (110548934): interleukin 17 receptor C [K05166]
* Lbp (110566064): lipopolysaccharide-binding protein isoform X1 [K05399]
* Ly96 (132654750): lymphocyte antigen 96 [K05400]
* Tirap (110555283): toll/interleukin-1 receptor domain-containing adapter protein [K05403]
* Il6 (110539463): interleukin-6 [K05405]
* Il12a (110557307): interleukin-12 subunit alpha [K05406]
* Tbk1 (110549049): serine/threonine-protein kinase TBK1 [K05410; EC 2.7.11.10]
* Irf3 (110546826): interferon regulatory factor 3 isoform X1 [K05411]
* 110543198: interferon alpha [K05414]
* 110543200: interferon alpha [K05414]
* 110544130: interferon alpha [K05414]
* 110544619: interferon alpha [K05414]
* 110544870: interferon alpha-2-like [K05414]
* 132646742: interferon alpha [K05414]
* 132646744: interferon alpha [K05414]
* 132646745: interferon alpha [K05414]
* 132646746: interferon alpha [K05414]
* 132646775: interferon alpha [K05414]
* Ifnb1 (110541303): interferon beta [K05415]
* Il12b (110548438): interleukin-12 subunit beta [K05425]
* Il17a (110548302): interleukin-17A [K05489]
* 110560483: C-X-C motif chemokine 1/2/3 [K05505]
* 110560489: C-X-C motif chemokine 1/2/3 [K05505]
* 110560490: C-X-C motif chemokine 1/2/3 [K05505]
* Ticam1 (110546236): TIR domain-containing adapter molecule 1 [K05842]
* Srebf1 (110550002): sterol regulatory element-binding protein 1 isoform X3 [K07197]
* Prkaa2 (110556367): 5'-AMP-activated protein kinase catalytic subunit alpha-2 isoform X1 [K07198; EC 2.7.11.31]
* Prkaa1 (110563129): 5'-AMP-activated protein kinase catalytic subunit alpha-1 isoform X1 [K07198; EC 2.7.11.31]
* Prkab1 (110545578): 5'-AMP-activated protein kinase subunit beta-1 isoform X1 [K07199]
* Prkab2 (110545905): 5'-AMP-activated protein kinase subunit beta-2 isoform X1 [K07199]
* Prkag1 (110547400): 5'-AMP-activated protein kinase subunit gamma-1 isoform X1 [K07200]
* Prkag2 (110561395): 5'-AMP-activated protein kinase subunit gamma-2 isoform X1 [K07200]
* Prkag3 (110566375): 5'-AMP-activated protein kinase subunit gamma-3 [K07200]
* Foxo1 (110549421): forkhead box protein O1 [K07201]
* Ppargc1a (110548956): peroxisome proliferator-activated receptor gamma coactivator 1-alpha isoform X1 [K07202]
* Ikbkb (110556613): inhibitor of nuclear factor kappa-B kinase subunit beta isoform X1 [K07209; EC 2.7.11.10]
* Ikbkg (110562528): NF-kappa-B essential modulator isoform X3 [K07210]
* Ikbke (110550327): LOW QUALITY PROTEIN: inhibitor of nuclear factor kappa-B kinase subunit epsilon [K07211; EC 2.7.11.10]
* Ppara (110545043): peroxisome proliferator-activated receptor alpha isoform X2 [K07294]
* Adipoq (110548131): adiponectin isoform X1 [K07296]
* Adipor1 (110546746): adiponectin receptor protein 1 [K07297]
* Adipor2 (110556680): adiponectin receptor protein 2 isoform X1 [K07297]
* Camkk2 (110545324): calcium/calmodulin-dependent protein kinase kinase 2 isoform X1 [K07359; EC 2.7.11.17]
* 110540184: cytochrome P450 family 2 subfamily E1 [K07415; EC 1.14.14.-]
* Fabp1 (110562255): fatty acid-binding protein, liver isoform X2 [K08750]
* Cpt1a (110546982): carnitine O-palmitoyltransferase 1, liver isoform isoform X1 [K08765; EC 2.3.1.21]
* Foxo3 (110555699): forkhead box protein O3 [K09408]
* Acadvl (110555097): very long-chain specific acyl-CoA dehydrogenase, mitochondrial isoform X1 [K09479; EC 1.3.8.9]
* Tlr4 (110565332): toll-like receptor 4 [K10160]
* Acaca (110551118): acetyl-CoA carboxylase 1 isoform X1 [K11262; EC 6.4.1.2, 6.3.4.14, 2.1.3.15]
* Sirt1 (110554873): NAD-dependent protein deacetylase sirtuin-1 [K11411; EC 2.3.1.286]
* Tab3 (110541022): TGF-beta-activated kinase 1 and MAP3K7-binding protein 3 isoform X2 [K12793]
* Tra2a (110551285): transformer-2 protein [K12897]
* Tra2b (110566231): transformer-2 protein [K12897]
* Adh7 (110560066): all-trans-retinol dehydrogenase [NAD(+)] ADH7 isoform X2 [K13951; EC 1.1.1.1]
* 110560075: alcohol dehydrogenase 1 [K13951; EC 1.1.1.1]
* 110560074: alcohol dehydrogenase 6 [K13952; EC 1.1.1.1]
* Adh4 (110560072): all-trans-retinol dehydrogenase [NAD(+)] ADH4 isoform X1 [K13980; EC 1.1.1.1]
* Aldh7a1 (110562122): alpha-aminoadipic semialdehyde dehydrogenase [K14085; EC 1.2.1.31, 1.2.1.8, 1.2.1.3]
* Lpin1 (110541588): phosphatidate phosphatase LPIN1 isoform X1 [K15728; EC 3.1.3.4]
* Lpin3 (110552797): phosphatidate phosphatase LPIN3 isoform X1 [K15728; EC 3.1.3.4]
* Lpin2 (110558713): phosphatidate phosphatase LPIN2 isoform X2 [K15728; EC 3.1.3.4]
* Cpt1b (110549670): carnitine O-palmitoyltransferase 1, muscle isoform [K19523; EC 2.3.1.21]
* Cpt1c (110546839): LOW QUALITY PROTEIN: carnitine O-palmitoyltransferase 1, brain isoform [K19524; EC 2.3.1.21]
* Nox4 (110564767): NADPH oxidase 4 isoform X1 [K21423; EC 1.6.3.-]
